Aromatic amino acid biosynthesis in Flavisolibacter tropicus LCS9

Genome GCF_001644645.1 (Bacteroidota); 17 of 23 orthologous groups present.

- AroGA, 3-deoxy-D-arabino-heptulosonate 7-phosphate (DAHP) synthase (COG2876; EC 2.5.1.54): SY85_RS06485 (WP_066402603.1, 362 aa)
  D-erythrose 4-phosphate + phosphoenolpyruvate + H2O = 7-phospho-2-dehydro-3-deoxy-D-arabino-heptonate + phosphate
- AroB, 3-dehydroquinate synthetase (COG0337; EC 4.2.3.4): SY85_RS06480 (WP_066402601.1, 337 aa), SY85_RS10395 (WP_066404231.1, 389 aa)
  7-phospho-2-dehydro-3-deoxy-D-arabino-heptonate = 3-dehydroquinate + phosphate
- AroQ, 3-dehydroquinate dehydratase (COG0757; EC 4.2.1.10): SY85_RS06975 (WP_066402831.1, 138 aa)
  3-dehydroquinate = 3-dehydroshikimate + H2O
- AroE, Shikimate 5-dehydrogenase (COG0169; EC 1.1.1.25): SY85_RS06320 (WP_066402534.1, 244 aa)
  shikimate + NADP(+) = 3-dehydroshikimate + NADPH + H(+)
- AroK, Shikimate kinase (COG0703; EC 2.7.1.71): SY85_RS05725 (WP_066409416.1, 188 aa)
  shikimate + ATP = 3-phosphoshikimate + ADP + H(+)
- AroA, 5-enolpyruvylshikimate-3-phosphate synthase (COG0128; EC 2.5.1.19): SY85_RS06475 (WP_066402599.1, 420 aa)
  3-phosphoshikimate + phosphoenolpyruvate = 5-O-(1-carboxyvinyl)-3-phosphoshikimate + phosphate
- AroC, Chorismate synthase (COG0082; EC 4.2.3.5): SY85_RS06465 (WP_066402595.1, 331 aa)
  5-O-(1-carboxyvinyl)-3-phosphoshikimate = chorismate + phosphate
- PheA, Chorismate mutase (COG1605; EC 5.4.99.5): SY85_RS06485 (WP_066402603.1, 362 aa)
  chorismate = prephenate
- PheA2, Prephenate dehydratase (COG0077; EC 4.2.1.51): SY85_RS06500 (WP_066402609.1, 277 aa)
  prephenate + H(+) = 3-phenylpyruvate + CO2 + H2O
- TyrA, Prephenate dehydrogenase (COG0287; EC 1.3.1.12): SY85_RS06490 (WP_066402605.1, 279 aa)
  prephenate + NAD(+) = 3-(4-hydroxyphenyl)pyruvate + CO2 + NADH
- TrpE, Anthranilate/para-aminobenzoate synthases component I (COG0147): SY85_RS04345 (WP_226999001.1, 484 aa), SY85_RS21075 (WP_066407340.1, 403 aa)
- PabA, Anthranilate/para-aminobenzoate synthase component II (glutamine amidotransferase) (COG0512): SY85_RS04340 (WP_066401971.1, 205 aa)
- TrpD, Anthranilate phosphoribosyltransferase glycosyltransferase domain (COG0547; EC 2.4.2.18): SY85_RS04335 (WP_066401970.1, 330 aa)
  N-(5-phospho-beta-D-ribosyl)anthranilate + diphosphate = 5-phospho-alpha-D-ribose 1-diphosphate + anthranilate
- TrpF, Phosphoribosylanthranilate isomerase (COG0135; EC 5.3.1.24): SY85_RS04325 (WP_066401968.1, 207 aa), SY85_RS04860 (WP_066402063.1, 223 aa)
  N-(5-phospho-beta-D-ribosyl)anthranilate = 1-(2-carboxyphenylamino)-1-deoxy-D-ribulose 5-phosphate
- TrpC, Indole-3-glycerol phosphate synthase (COG0134; EC 4.1.1.48): SY85_RS04330 (WP_066401969.1, 263 aa)
  1-(2-carboxyphenylamino)-1-deoxy-D-ribulose 5-phosphate + H(+) = (1S,2R)-1-C-(indol-3-yl)glycerol 3-phosphate + CO2 + H2O
- TrpA, Tryptophan synthase alpha chain (COG0159; EC 4.2.1.20): SY85_RS04295 (WP_066401964.1, 256 aa)
  (1S,2R)-1-C-(indol-3-yl)glycerol 3-phosphate + L-serine = D-glyceraldehyde 3-phosphate + L-tryptophan + H2O
- TrpB, Tryptophan synthase beta chain (COG0133; EC 4.2.1.20): SY85_RS04310 (WP_066401967.1, 401 aa)
  (1S,2R)-1-C-(indol-3-yl)glycerol 3-phosphate + L-serine = D-glyceraldehyde 3-phosphate + L-tryptophan + H2O
Not found in this genome: AroG1 (COG0722), AroG2 (COG3200), AroD (COG0710), AroK2 (COG1685), AroH (COG4401), TrpB2 (COG1350)
